Organism: Chlamydomonas reinhardtii
Source: MapMan bin assignment (PLAZA 5.0)

Genes assigned to this bin (2):
- CHLRE_02g120100v5 (uncharacterized protein)
- CHLRE_02g120150v5 (uncharacterized protein)

MapMan bin: Photosynthesis > calvin cycle > ribulose-1,5-bisphosphat carboxylase/oxygenase (RuBisCo) activity > RuBisCo heterodimer > small subunit
Identifier: 1.2.1.1.2
Parent bin: Photosynthesis > calvin cycle > ribulose-1,5-bisphosphat carboxylase/oxygenase (RuBisCo) activity > RuBisCo heterodimer
